Glycolate biosynthesis in Alteraurantiacibacter buctensis

Class: Organic acid metabolism. Proteins placed by automatic annotation (unreviewed entries).

Sub-pathway: glycolate from 2-phosphoglycolate
Step 1 of 1: phosphoglycolate phosphatase (EC 3.1.3.18). Genes: GRI99_10410 (A0A844Z0W9)
  2-phosphoglycolate + H2O = glycolate + phosphate [RHEA:14369]
